A KEGG organism pathway
Organism: Fervidobacterium nodosum (Prokaryotes > Bacteria > Thermotogota > Fervidobacterium)
Derived from the reference map by orthology, which does not show that the pathway is active here.

[Reaction sequence 1]
1. Acetyl-CoA <=> Acetyl phosphate. Acetyl-CoA + Orthophosphate <=> CoA + Acetyl phosphate (R00230, EC 2.3.1.8). Catalysed by putative phosphotransacetylase: Fnod_1199.
2. Acetyl phosphate <=> Acetate. ATP + Acetate <=> ADP + Acetyl phosphate (R00315, EC 2.7.2.1). Catalysed by acetate kinase: Fnod_0760.

The pathway described above: Taurine and hypotaurine metabolism - Fervidobacterium nodosum
KEGG pathway fno00430
Class: Metabolism > Metabolism of other amino acids

[Modules complete in this genome]
* Phosphate acetyltransferase-acetate kinase pathway, acetyl-CoA => acetate (M00579)
